Organism: Mus musculus (translated from human by orthology)

Regulation collected from pathway and interaction resources:
1. E2f4 (Transcription factor E2F4) regulates transcription of [this gene product] [HTRIdb; PMID 17531812]

Target: Acp7
Identifier: A0A140LHD2